MapMan bin: Secondary metabolism > terpenoids > carotenoid biosynthesis > carotenes > lycopene epsilon cyclase (LCY-e)
Species: Eucalyptus grandis
Database: MapMan bin assignment (PLAZA 5.0)
Identifier: 9.1.6.1.5
Parent bin: Secondary metabolism > terpenoids > carotenoid biosynthesis > carotenes

Genes assigned to this bin (1):
- LOC104438073 (lycopene epsilon cyclase, chloroplastic)
